folate transformations I in Candidatus Caccopulliclostridium gallistercoris
Subsystem of SRR22360817_bin.1 (ParkinsonLab/Chicken_microbiome), a genome-scale metabolic model of Candidatus Caccopulliclostridium gallistercoris. It holds 4 reactions and 2 genes.
The model file names no subsystems; reactions are grouped by the subsystem or pathway that their identifiers have in BiGG, VMH, KEGG or MetaCyc, so a group may be only a fragment of its pathway.

1. 5,10-methylenetetrahydrofolate:NADP+ oxidoreductase (rxn00907_c0), EC 1.5.1.5
   NADP + 5-10-Methylenetetrahydrofolate <=> NADPH + 5-10-Methenyltetrahydrofolate  (cytosol)
   Genes: k141_102246_10994_11779

2. 5,10-Methenyltetrahydrofolate 5-hydrolase(decyclizing) (rxn01211_c0), EC 3.5.4.9
   H2O + 5-10-Methenyltetrahydrofolate <=> H+ + 10-Formyltetrahydrofolate  (cytosol)
   Genes: k141_102246_10994_11779

3. 5,10-Methylenetetrahydrofolate:glycine hydroxymethyltransferase (rxn00692_c0), EC 2.1.2.1
   H2O + Glycine + 5-10-Methylenetetrahydrofolate <=> L-Serine + Tetrahydrofolate  (cytosol)
   Genes: k141_102246_10873_9668

4. 5,10-methylenetetrahydromethanopterin:glycine hydroxymethyltransferase (rxn15964_c0), EC 2.1.2.1
   L-Serine + H4MPT => H2O + Glycine + 5,10-Methylenetetrahydromethanopterin  (cytosol)
   Genes: k141_102246_10873_9668 Closed in the default model.

Genes: k141_102246_10873_9668, k141_102246_10994_11779